Sulfur metabolism in Geoalkalibacter ferrihydriticus DSM 17813
Subsystem of EMBL GEMs Geoalkalibacter ferrihydriticus DSM 17813, a genome-scale metabolic model of Geoalkalibacter ferrihydriticus DSM 17813. It holds 4 reactions and 4 genes.
The model file names no subsystems; reactions are grouped by the subsystem or pathway that their identifiers have in BiGG, VMH, KEGG or MetaCyc, so a group may be only a fragment of its pathway.

reaction | equation | compartment | EC | gene rule | PMID
APSR: Adenosine 5'-phosphosulfate reductase; | Adenosine 5'-phosphosulfate + Reduced thioredoxin -> AMP + 2 H+ + Sulfite + Oxidized thioredoxin | cytosol | 1.8.4.10 | WP_052446420.1 | -
SULR3: Sulfite reductase (ferredoxin dependent) | 8 H+ + Sulfite + 3 Ferredoxin (reduced form 4:2) -> 3 H2O + Hydrogen sulfide + 3 Ferredoxin (oxidized form 4:2) | cytosol | - | WP_040100262.1 | -
TSULR3e: Thiosulfate Reductase | 2 Reduced glutathione + Thiosulfate <-> Oxidized glutathione + Hydrogen sulfide + Sulfite | cytosol | 2.8.1.3 | - | -
SULRpp: Sulfite reductase (cytochrome) periplasmic | 8 H+ + Sulfite + 6 Periplasmic cytochromes c type - reduced -> 3 H2O + Hydrogen sulfide + 6 Periplasmic cytochromes c type oxidized | periplasm | - | WP_040096887.1 or WP_040100801.1 | -

Genes: WP_052446420.1, WP_040100262.1, WP_040096887.1, WP_040100801.1